A KEGG organism pathway
Organism: Pezoporus occidentalis (night parrot) (Eukaryotes > Animals > Birds > Psittaciformes)
Projected from a reference pathway through KEGG orthologs, so not all of it need apply to this organism.
Only part of this genome's gene assignments is listed here.

[Reactions]
* 1D-myo-Inositol 3-phosphate => myo-Inositol. 1D-myo-Inositol 3-phosphate + H2O <=> myo-Inositol + Orthophosphate (R01187, EC 3.1.3.25). Catalysed by myo-inositol-1(or 4)-monophosphatase: IMPA2 (134171074), IMPA1 (134175547).
* 1-Phosphatidyl-D-myo-inositol => 1,2-Diacyl-sn-glycerol + Inositol 1-phosphate. 1-Phosphatidyl-D-myo-inositol + H2O <=> Inositol 1-phosphate + 1,2-Diacyl-sn-glycerol (R03332, EC 3.1.4.11). Catalysed by phosphatidylinositol phospholipase C, gamma-1: PLCG1 (134159299), 134167834; phosphatidylinositol phospholipase C, delta: PLCD1 (134165033), PLCD4 (134167767); phosphatidylinositol phospholipase C, beta: PLCB4 (134159371), PLCB1 (134159403), PLCB2 (134166034); phosphatidylinositol phospholipase C, gamma-2: PLCG2 (134163460).
* Inositol 1-phosphate => myo-Inositol. Inositol 1-phosphate + H2O <=> myo-Inositol + Orthophosphate (R01185, EC 3.1.3.25). Catalysed by myo-inositol-1(or 4)-monophosphatase: IMPA2, IMPA1.
* 1,2-Diacyl-sn-glycerol => Phosphatidate. ATP + 1,2-Diacyl-sn-glycerol <=> ADP + Phosphatidate (R02240, EC 2.7.1.107). Catalysed by diacylglycerol kinase (ATP): DGKQ (134156438), DGKB (134156781), DGKD (134157484), 134159797, DGKE (134160548), DGKI (134162550), DGKK (134167300), DGKZ (134172591), DGKH (134173119).
* 1-Phosphatidyl-D-myo-inositol => 1-Phosphatidyl-1D-myo-inositol 4-phosphate. ATP + 1-Phosphatidyl-D-myo-inositol <=> ADP + 1-Phosphatidyl-1D-myo-inositol 4-phosphate (R03361, EC 2.7.1.67). Catalysed by phosphatidylinositol 4-kinase A: PI4KA (134170210); phosphatidylinositol 4-kinase B: PI4KB (134171530).
* 1-Phosphatidyl-1D-myo-inositol 4-phosphate => 1-Phosphatidyl-D-myo-inositol 4,5-bisphosphate. ATP + 1-Phosphatidyl-1D-myo-inositol 4-phosphate <=> ADP + 1-Phosphatidyl-D-myo-inositol 4,5-bisphosphate (R03469, EC 2.7.1.68). Catalysed by 1-phosphatidylinositol-4-phosphate 5-kinase: PIP5K1B (134166435), PIP5K1C (134171870), PIP5K1A (134175936).
* 1-Phosphatidyl-D-myo-inositol 4,5-bisphosphate => D-myo-Inositol 1,4,5-trisphosphate + 1,2-Diacyl-sn-glycerol. 1-Phosphatidyl-D-myo-inositol 4,5-bisphosphate + H2O <=> D-myo-Inositol 1,4,5-trisphosphate + 1,2-Diacyl-sn-glycerol (R03435, EC 3.1.4.11). Catalysed by phosphatidylinositol phospholipase C, gamma-1: PLCG1, 134167834; phosphatidylinositol phospholipase C, delta: PLCD1, PLCD4; phosphatidylinositol phospholipase C, beta: PLCB4, PLCB1, PLCB2; phosphatidylinositol phospholipase C, gamma-2: PLCG2.
* myo-Inositol 4-phosphate => myo-Inositol. myo-Inositol 4-phosphate + H2O <=> myo-Inositol + Orthophosphate (R01186, EC 3.1.3.25). Catalysed by myo-inositol-1(or 4)-monophosphatase: IMPA2, IMPA1.
* D-myo-Inositol 1,4,5-trisphosphate => 1D-myo-Inositol 1,3,4,5-tetrakisphosphate. ATP + D-myo-Inositol 1,4,5-trisphosphate <=> ADP + 1D-myo-Inositol 1,3,4,5-tetrakisphosphate (R03433, EC 2.7.1.127). Catalysed by 1D-myo-inositol-triphosphate 3-kinase: ITPKB (134157119), ITPKA (134172561).
* 1D-myo-Inositol 1,3,4-trisphosphate => 1D-myo-Inositol 1,3,4,6-tetrakisphosphate. ATP + 1D-myo-Inositol 1,3,4-trisphosphate <=> ADP + 1D-myo-Inositol 1,3,4,6-tetrakisphosphate (R03429, EC 2.7.1.159). Catalysed by inositol-1,3,4-trisphosphate 5/6-kinase / inositol-tetrakisphosphate 1-kinase: ITPK1 (134173745).
* 1D-myo-Inositol 1,3,4,6-tetrakisphosphate => 1D-myo-Inositol 1,3,4,5,6-pentakisphosphate. ATP + 1D-myo-Inositol 1,3,4,6-tetrakisphosphate <=> ADP + 1D-myo-Inositol 1,3,4,5,6-pentakisphosphate (R03478, EC 2.7.1.140). Catalysed by inositol-polyphosphate multikinase: IPMK (134173664).
* 1D-myo-Inositol 1,3,4,5,6-pentakisphosphate => Phytic acid. Phytic acid + ADP <=> 1D-myo-Inositol 1,3,4,5,6-pentakisphosphate + ATP (R05202, EC 2.7.1.158). Catalysed by inositol-pentakisphosphate 2-kinase: IPPK (134169819).
* Phytic acid => 1-Diphosinositol pentakisphosphate. ATP + Phytic acid <=> ADP + 1-Diphosinositol pentakisphosphate (R05799, EC 2.7.4.24). Catalysed by inositol-hexakisphosphate/diphosphoinositol-pentakisphosphate 1-kinase: PPIP5K2 (134165188), PPIP5K1 (134176026).
* 1-Diphosinositol pentakisphosphate => 1D-myo-Inositol 1,5-bis(diphosphate) 2,3,4,6-tetrakisphosphate. ATP + 1-Diphosinositol pentakisphosphate <=> ADP + 1D-myo-Inositol 1,5-bis(diphosphate) 2,3,4,6-tetrakisphosphate (R10548, EC 2.7.4.21). Catalysed by inositol-hexakisphosphate 5-kinase: IP6K3 (134157015), IP6K1 (134159337), IP6K2 (134172848).
* Phytic acid => 5-PP-InsP5. ATP + Phytic acid <=> ADP + 5-PP-InsP5 (R09087, EC 2.7.4.21). Catalysed by inositol-hexakisphosphate 5-kinase: IP6K3, IP6K1, IP6K2.
* 5-PP-InsP5 => 1D-myo-Inositol 1,5-bis(diphosphate) 2,3,4,6-tetrakisphosphate. ATP + 5-PP-InsP5 <=> ADP + 1D-myo-Inositol 1,5-bis(diphosphate) 2,3,4,6-tetrakisphosphate (R08964, EC 2.7.4.24). Catalysed by inositol-hexakisphosphate/diphosphoinositol-pentakisphosphate 1-kinase: PPIP5K2, PPIP5K1.
* 1D-myo-Inositol 1,3,4-trisphosphate => D-myo-Inositol 1,3-bisphosphate. 1D-myo-Inositol 1,3,4-trisphosphate + H2O <=> D-myo-Inositol 1,3-bisphosphate + Orthophosphate (R10950, EC 3.1.3.66). Catalysed by inositol polyphosphate-4-phosphatase: INPP4A (134168646), INPP4B (134173368).
* D-myo-Inositol 1,3-bisphosphate => Inositol 1-phosphate. D-myo-Inositol 1,3-bisphosphate + H2O <=> Inositol 1-phosphate + Orthophosphate (R03330, EC 3.1.3.64). Catalysed by myotubularin: MTM1 (134160864).
* 1D-myo-Inositol 1,3,4,5-tetrakisphosphate => 1D-myo-Inositol 1,3,4,5,6-pentakisphosphate. ATP + 1D-myo-Inositol 1,3,4,5-tetrakisphosphate <=> ADP + 1D-myo-Inositol 1,3,4,5,6-pentakisphosphate (R10953, EC 2.7.1.151). Catalysed by inositol-polyphosphate multikinase: IPMK.
* D-myo-Inositol 1,4,5-trisphosphate => 1D-myo-Inositol 1,4,5,6-tetrakisphosphate. ATP + D-myo-Inositol 1,4,5-trisphosphate <=> ADP + 1D-myo-Inositol 1,4,5,6-tetrakisphosphate (R05800, EC 2.7.1.151). Catalysed by inositol-polyphosphate multikinase: IPMK.
* 1D-myo-Inositol 1,4,5,6-tetrakisphosphate => 1D-myo-Inositol 1,3,4,5,6-pentakisphosphate. ATP + 1D-myo-Inositol 1,4,5,6-tetrakisphosphate <=> ADP + 1D-myo-Inositol 1,3,4,5,6-pentakisphosphate (R05801, EC 2.7.1.151). Catalysed by inositol-polyphosphate multikinase: IPMK.
* 1-Phosphatidyl-D-myo-inositol 4,5-bisphosphate => 1-Phosphatidyl-1D-myo-inositol 4-phosphate. 1-Phosphatidyl-D-myo-inositol 4,5-bisphosphate + H2O <=> 1-Phosphatidyl-1D-myo-inositol 4-phosphate + Orthophosphate (R04404, EC 3.1.3.36). Catalysed by inositol polyphosphate 5-phosphatase INPP5B/F: INPP5B (134164725), OCRL (134167308); inositol polyphosphate 5-phosphatase INPP5E: INPP5E (134175320); synaptojanin: SYNJ1 (134165428), SYNJ2 (134175206).
* 1-Phosphatidyl-1D-myo-inositol 4-phosphate => 1-Phosphatidyl-1D-myo-inositol 3,4-bisphosphate. ATP + 1-Phosphatidyl-1D-myo-inositol 4-phosphate <=> ADP + 1-Phosphatidyl-1D-myo-inositol 3,4-bisphosphate (R05795, EC 2.7.1.154). Catalysed by phosphatidylinositol-4-phosphate 3-kinase: PIK3C2B (134156937), PIK3C2A (134158689), PIK3C2G (134162647); phosphoinositide-3-kinase regulatory subunit alpha/beta/delta: PIK3R1 (134160385), PIK3R3 (134165835), PIK3R2 (134168154).
* 1-Phosphatidyl-1D-myo-inositol 3,4-bisphosphate => 1-Phosphatidyl-1D-myo-inositol 3-phosphate. D-myo-Inositol 3,4-bisphosphate + H2O <=> 1D-myo-Inositol 3-phosphate + Orthophosphate (R04372, EC 3.1.3.66). Catalysed by inositol polyphosphate-4-phosphatase: INPP4A, INPP4B.
* 1-Phosphatidyl-1D-myo-inositol 3-phosphate => 1-Phosphatidyl-D-myo-inositol. 1-Phosphatidyl-1D-myo-inositol 3-phosphate + H2O <=> 1-Phosphatidyl-D-myo-inositol + Orthophosphate (R03363, EC 3.1.3.64, 3.1.3.67). Catalysed by myotubularin: MTM1; phosphatidylinositol-3,4,5-trisphosphate 3-phosphatase and dual-specificity protein phosphatase PTEN: PTEN (134173648).
* 1-Phosphatidyl-D-myo-inositol => 1-Phosphatidyl-1D-myo-inositol 3-phosphate. ATP + 1-Phosphatidyl-D-myo-inositol <=> ADP + 1-Phosphatidyl-1D-myo-inositol 3-phosphate (R03362, EC 2.7.1.137, 2.7.1.154). Catalysed by phosphatidylinositol 3-kinase: PIK3C3 (134160930); phosphatidylinositol-4-phosphate 3-kinase: PIK3C2B, PIK3C2A, PIK3C2G; phosphoinositide-3-kinase regulatory subunit alpha/beta/delta: PIK3R1, PIK3R3, PIK3R2.
* 1-Phosphatidyl-1D-myo-inositol 3-phosphate => 1-Phosphatidyl-1D-myo-inositol 3,5-bisphosphate. ATP + 1-Phosphatidyl-1D-myo-inositol 3-phosphate <=> ADP + 1-Phosphatidyl-1D-myo-inositol 3,5-bisphosphate (R05802, EC 2.7.1.150). Catalysed by 1-phosphatidylinositol-3-phosphate 5-kinase: PIKFYVE (134175115).
* 1-Phosphatidyl-1D-myo-inositol 3,5-bisphosphate => 1-Phosphatidyl-1D-myo-inositol 5-phosphate. 1-Phosphatidyl-1D-myo-inositol 3,5-bisphosphate + H2O <=> 1-Phosphatidyl-1D-myo-inositol 5-phosphate + Orthophosphate (R10928, EC 3.1.3.95). Catalysed by myotubularin: MTM1; myotubularin-related protein 1/2: MTMR1 (134160863), MTMR2 (134174404); myotubularin-related protein 3/4: MTMR3 (134168305), MTMR4 (134173447); myotubularin-related protein 14: MTMR14 (134171662).
* 1-Phosphatidyl-1D-myo-inositol 5-phosphate => 1-Phosphatidyl-D-myo-inositol 4,5-bisphosphate. ATP + 1-Phosphatidyl-1D-myo-inositol 5-phosphate <=> ADP + 1-Phosphatidyl-D-myo-inositol 4,5-bisphosphate (R05803, EC 2.7.1.149). Catalysed by 1-phosphatidylinositol-5-phosphate 4-kinase: PIP4K2B (134169322), PIP4K2A (134171438).
* 1-Phosphatidyl-D-myo-inositol 4,5-bisphosphate => Phosphatidylinositol-3,4,5-trisphosphate. ATP + 1-Phosphatidyl-D-myo-inositol 4,5-bisphosphate <=> ADP + Phosphatidylinositol-3,4,5-trisphosphate (R04545, EC 2.7.1.153). Catalysed by phosphatidylinositol-4,5-bisphosphate 3-kinase catalytic subunit alpha/beta/delta: PIK3CA (134155599), PIK3CD (134156362), PIK3CB (134160838); phosphoinositide-3-kinase regulatory subunit alpha/beta/delta: PIK3R1, PIK3R3, PIK3R2.
* Phosphatidylinositol-3,4,5-trisphosphate => 1-Phosphatidyl-D-myo-inositol 4,5-bisphosphate. Phosphatidylinositol-3,4,5-trisphosphate + H2O <=> 1-Phosphatidyl-D-myo-inositol 4,5-bisphosphate + Orthophosphate (R04513, EC 3.1.3.67). Catalysed by phosphatidylinositol-3,4,5-trisphosphate 3-phosphatase and dual-specificity protein phosphatase PTEN: PTEN.
* 1-Phosphatidyl-D-myo-inositol 4,5-bisphosphate => 1-Phosphatidyl-1D-myo-inositol 5-phosphate. 1-Phosphatidyl-D-myo-inositol 4,5-bisphosphate + H2O <=> 1-Phosphatidyl-1D-myo-inositol 5-phosphate + Orthophosphate (R08981, EC 3.1.3.78). Catalysed by phosphatidylinositol-4,5-bisphosphate 4-phosphatase: PIP4P2 (134156532).
* Phosphatidylinositol-3,4,5-trisphosphate => 1-Phosphatidyl-1D-myo-inositol 3,4-bisphosphate. Phosphatidylinositol-3,4,5-trisphosphate + H2O <=> 1-Phosphatidyl-1D-myo-inositol 3,4-bisphosphate + Orthophosphate (R09827, EC 3.1.3.36, 3.1.3.86). Catalysed by inositol polyphosphate 5-phosphatase INPP5B/F: INPP5B, OCRL; phosphatidylinositol-3,4,5-trisphosphate 5-phosphatase 2: 134174731; inositol polyphosphate 5-phosphatase INPP5E: INPP5E; synaptojanin: SYNJ1, SYNJ2.
* 1-Phosphatidyl-1D-myo-inositol 3,4-bisphosphate => 1-Phosphatidyl-1D-myo-inositol 4-phosphate. 1-Phosphatidyl-1D-myo-inositol 3,4-bisphosphate + H2O <=> 1-Phosphatidyl-1D-myo-inositol 4-phosphate + Orthophosphate (R06875, EC 3.1.3.64). Catalysed by myotubularin: MTM1.
* 1-Phosphatidyl-1D-myo-inositol 4-phosphate => 1,2-Diacyl-sn-glycerol + 1D-myo-Inositol 1,4-bisphosphate. 1-Phosphatidyl-1D-myo-inositol 4-phosphate + H2O <=> 1D-myo-Inositol 1,4-bisphosphate + 1,2-Diacyl-sn-glycerol (R10952, EC 3.1.4.11). Catalysed by phosphatidylinositol phospholipase C, gamma-1: PLCG1, 134167834; phosphatidylinositol phospholipase C, delta: PLCD1, PLCD4; phosphatidylinositol phospholipase C, beta: PLCB4, PLCB1, PLCB2; phosphatidylinositol phospholipase C, gamma-2: PLCG2.
* 1-Phosphatidyl-1D-myo-inositol 4-phosphate => 1-Phosphatidyl-D-myo-inositol. 1-Phosphatidyl-1D-myo-inositol 4-phosphate + H2O <=> 1-Phosphatidyl-D-myo-inositol + Orthophosphate (R11680, EC 3.1.3.-). Catalysed by phosphatidylinositol 4-phosphatase: SACM1L (134167078); phosphatidylinositol 4-phosphatase: INPP5F (134172271).
* 1-Phosphatidyl-D-myo-inositol => 1-Phosphatidyl-1D-myo-inositol 5-phosphate. ATP + 1-Phosphatidyl-D-myo-inositol <=> ADP + 1-Phosphatidyl-1D-myo-inositol 5-phosphate (R10951, EC 2.7.1.150). Catalysed by 1-phosphatidylinositol-3-phosphate 5-kinase: PIKFYVE.

[Other genes on the map]
* 134171713: calmodulin [K02183]
* CALM2 (134173231): calmodulin [K02183]
* CALML4 (134176031): calmodulin [K02183]
* PRKCA (134160514): classical protein kinase C alpha type [K02677; EC 2.7.11.13]
* ITPR1 (134169639): inositol 1,4,5-triphosphate receptor type 1 [K04958]
* ITPR2 (134172058): inositol 1,4,5-triphosphate receptor type 2 [K04959]
* BPNT2 (134171276): Golgi-resident PAP phosphatase [K15759; EC 3.1.3.7]
* PRKCB (134161689): classical protein kinase C beta type [K19662; EC 2.7.11.13]
* PRKCG (134174504): classical protein kinase C gamma type [K19663; EC 2.7.11.13]

Name of this pathway: Phosphatidylinositol signaling system - Pezoporus occidentalis (night parrot)
KEGG pathway pocc04070
Class: Environmental Information Processing > Signal transduction
